Organism: Solanum tuberosum. Proteins placed by automatic annotation (unreviewed entries).

Sub-pathway: sulfite from sulfate
Step 2 of 3: adenylyl-sulfate kinase (EC 2.7.1.25). Genes: LOC102588333 (M0ZUS1), LOC102594640 (M1BXM7), PGSC0003DMG400023663 (M1C6I2)
  adenosine 5'-phosphosulfate + ATP = 3'-phosphoadenylyl sulfate + ADP + H(+) [RHEA:24152]

Pathway: hydrogen sulfide biosynthesis (sulfur metabolism) in Solanum tuberosum.
